Purine nucleoside salvage in Hanseniaspora valbyensis NRRL Y-1626

Class: Purine metabolism. Proteins placed by automatic annotation (unreviewed entries).

Other members. Genes: HANVADRAFT_4320 (A0A1B7T821)
